A KEGG organism pathway
Organism: Spiribacter roseus (Prokaryotes > Bacteria > other Gammaproteobacteria > Spiribacter)
Projected from a reference pathway through KEGG orthologs, so not all of it need apply to this organism.

[Reactions]
  L-Tyrosine => L-Tyrosyl-tRNA(Tyr). ATP + L-Tyrosine + tRNA(Tyr) <=> AMP + Diphosphate + L-Tyrosyl-tRNA(Tyr) (R02918, EC 6.1.1.1). Catalysed by tyrosyl-tRNA synthetase: BBH56_07790.
  L-Alanine => L-Alanyl-tRNA. ATP + L-Alanine + tRNA(Ala) <=> AMP + Diphosphate + L-Alanyl-tRNA (R03038, EC 6.1.1.7). Catalysed by alanyl-tRNA synthetase: BBH56_03425.
  L-Arginine => L-Arginyl-tRNA(Arg). ATP + L-Arginine + tRNA(Arg) <=> AMP + Diphosphate + L-Arginyl-tRNA(Arg) (R03646, EC 6.1.1.19). Catalysed by arginyl-tRNA synthetase: BBH56_00375.
  L-Asparaginyl-tRNA(Asn) => L-Aspartyl-tRNA(Asn). L-Asparaginyl-tRNA(Asn) + L-Glutamate + Orthophosphate + ADP <=> L-Aspartyl-tRNA(Asn) + L-Glutamine + ATP + H2O (R04212, EC 6.3.5.6). Catalysed by aspartyl-tRNA(Asn)/glutamyl-tRNA(Gln) amidotransferase subunit A: BBH56_07145; aspartyl-tRNA(Asn)/glutamyl-tRNA(Gln) amidotransferase subunit B: gatB (BBH56_07140); aspartyl-tRNA(Asn)/glutamyl-tRNA(Gln) amidotransferase subunit C: BBH56_07150.
  L-Cysteine => L-Cysteinyl-tRNA(Cys). ATP + L-Cysteine + tRNA(Cys) <=> AMP + Diphosphate + L-Cysteinyl-tRNA(Cys) (R03650, EC 6.1.1.16). Catalysed by cysteinyl-tRNA synthetase: BBH56_06395.
  Glutaminyl-tRNA => L-Glutamyl-tRNA(Gln). Glutaminyl-tRNA + L-Glutamate + Orthophosphate + ADP <=> L-Glutamyl-tRNA(Gln) + L-Glutamine + ATP + H2O (R03905, EC 6.3.5.7). Catalysed by aspartyl-tRNA(Asn)/glutamyl-tRNA(Gln) amidotransferase subunit A: BBH56_07145; aspartyl-tRNA(Asn)/glutamyl-tRNA(Gln) amidotransferase subunit B: gatB; aspartyl-tRNA(Asn)/glutamyl-tRNA(Gln) amidotransferase subunit C: BBH56_07150.
  Glycine => Glycyl-tRNA(Gly). ATP + Glycine + tRNA(Gly) <=> AMP + Diphosphate + Glycyl-tRNA(Gly) (R03654, EC 6.1.1.14). Catalysed by glycyl-tRNA synthetase alpha chain: BBH56_08705; glycyl-tRNA synthetase beta chain: BBH56_08700.
  L-Histidine => L-Histidyl-tRNA(His). ATP + L-Histidine + tRNA(His) <=> AMP + Diphosphate + L-Histidyl-tRNA(His) (R03655, EC 6.1.1.21). Catalysed by histidyl-tRNA synthetase: BBH56_02225.
  L-Isoleucine => L-Isoleucyl-tRNA(Ile). ATP + L-Isoleucine + tRNA(Ile) <=> AMP + Diphosphate + L-Isoleucyl-tRNA(Ile) (R03656, EC 6.1.1.5). Catalysed by isoleucyl-tRNA synthetase: BBH56_06720.
  L-Leucine => L-Leucyl-tRNA. ATP + L-Leucine + tRNA(Leu) <=> AMP + Diphosphate + L-Leucyl-tRNA (R03657, EC 6.1.1.4). Catalysed by leucyl-tRNA synthetase: BBH56_07290.
  L-Lysine => L-Lysyl-tRNA. ATP + L-Lysine + tRNA(Lys) <=> AMP + Diphosphate + L-Lysyl-tRNA (R03658, EC 6.1.1.6). Catalysed by lysyl-tRNA synthetase, class II: BBH56_05480.
  L-Methionyl-tRNA + 10-Formyltetrahydrofolate <=> Tetrahydrofolate + N-Formylmethionyl-tRNA (R03940, EC 2.1.2.9). Catalysed by methionyl-tRNA formyltransferase: BBH56_08925.
  L-Phenylalanine => L-Phenylalanyl-tRNA(Phe). ATP + L-Phenylalanine + tRNA(Phe) <=> AMP + Diphosphate + L-Phenylalanyl-tRNA(Phe) (R03660, EC 6.1.1.20). Catalysed by phenylalanyl-tRNA synthetase alpha chain: BBH56_03195; phenylalanyl-tRNA synthetase beta chain: BBH56_03200.
  L-Proline => L-Prolyl-tRNA(Pro). ATP + L-Proline + tRNA(Pro) <=> AMP + Diphosphate + L-Prolyl-tRNA(Pro) (R03661, EC 6.1.1.15). Catalysed by prolyl-tRNA synthetase: BBH56_01700.
  L-Serine => L-Seryl-tRNA(Ser). ATP + L-Serine + tRNA(Ser) <=> AMP + Diphosphate + L-Seryl-tRNA(Ser) (R03662, EC 6.1.1.11). Catalysed by seryl-tRNA synthetase: BBH56_05810.
  L-Threonine => L-Threonyl-tRNA(Thr). ATP + L-Threonine + tRNA(Thr) <=> AMP + Diphosphate + L-Threonyl-tRNA(Thr) (R03663, EC 6.1.1.3). Catalysed by threonyl-tRNA synthetase: BBH56_03175.
  L-Tryptophan => L-Tryptophanyl-tRNA(Trp). ATP + L-Tryptophan + tRNA(Trp) <=> AMP + Diphosphate + L-Tryptophanyl-tRNA(Trp) (R03664, EC 6.1.1.2). Catalysed by tryptophanyl-tRNA synthetase: BBH56_02535.
  L-Valine => L-Valyl-tRNA(Val). ATP + L-Valine + tRNA(Val) <=> AMP + Diphosphate + L-Valyl-tRNA(Val) (R03665, EC 6.1.1.9). Catalysed by valyl-tRNA synthetase: BBH56_01755.
  L-Aspartate => L-Aspartyl-tRNA(Asp). tRNA(Asp) + L-Aspartate + ATP <=> L-Aspartyl-tRNA(Asp) + Diphosphate + AMP (R05577, EC 6.1.1.12). Catalysed by aspartyl-tRNA synthetase: BBH56_01180.
  L-Glutamate => L-Glutamyl-tRNA(Glu). tRNA(Glu) + L-Glutamate + ATP <=> L-Glutamyl-tRNA(Glu) + Diphosphate + AMP (R05578, EC 6.1.1.17). Catalysed by glutamyl-tRNA synthetase: BBH56_05600, BBH56_06400.
  L-Serine => L-Seryl-tRNA(Sec). ATP + L-Serine + tRNA(Sec) <=> AMP + Diphosphate + L-Seryl-tRNA(Sec) (R08218, EC 6.1.1.11). Catalysed by seryl-tRNA synthetase: BBH56_05810.

[Other genes on the map]
  BBH56_02135: tRNA-Ala [K14218]
  BBH56_05595: tRNA-Ala [K14218]
  BBH56_07775: tRNA-Ala [K14218]
  BBH56_00325: tRNA-Arg [K14219]
  BBH56_01990: tRNA-Arg [K14219]
  BBH56_02115: tRNA-Arg [K14219]
  BBH56_05305: tRNA-Arg [K14219]
  BBH56_02715: tRNA-Asn [K14220]
  BBH56_02070: tRNA-Asp [K14221]
  BBH56_03775: tRNA-Cys [K14222]
  BBH56_00980: tRNA-Gln [K14223]
  BBH56_07080: tRNA-Gln [K14223]
  BBH56_01805: tRNA-Glu [K14224]
  BBH56_05590: tRNA-Glu [K14224]
  BBH56_00130: tRNA-Gly [K14225]
  BBH56_03770: tRNA-Gly [K14225]
  BBH56_07600: tRNA-Gly [K14225]
  BBH56_02005: tRNA-His [K14226]
  BBH56_07780: tRNA-Ile [K14227]
  BBH56_01930: tRNA-Leu [K14228]
  BBH56_02035: tRNA-Leu [K14228]
  BBH56_02140: tRNA-Leu [K14228]
  BBH56_02325: tRNA-Leu [K14228]
  BBH56_03780: tRNA-Leu [K14228]
  BBH56_01210: tRNA-Lys [K14229]
  BBH56_02010: tRNA-Lys [K14229]
  BBH56_02405: tRNA-Met [K14230]
  BBH56_07055: tRNA-Met [K14230]
  BBH56_09105: tRNA-Met [K14230]
  BBH56_09495: tRNA-Phe [K14231]
  BBH56_02000: tRNA-Pro [K14232]
  BBH56_03215: tRNA-Pro [K14232]
  BBH56_06765: tRNA-Pro [K14232]
  BBH56_03440: tRNA-Ser [K14233]
  BBH56_04150: tRNA-Ser [K14233]
  BBH56_05190: tRNA-Ser [K14233]
  BBH56_05330: tRNA-Ser [K14233]
  BBH56_06695: tRNA-Thr [K14234]
  BBH56_07595: tRNA-Thr [K14234]
  BBH56_07750: tRNA-Thr [K14234]
  BBH56_07585: tRNA-Trp [K14235]
  BBH56_07605: tRNA-Tyr [K14236]
  BBH56_02065: tRNA-Val [K14237]
  BBH56_03170: tRNA-Val [K14237]
  BBH56_05605: tRNA-Val [K14237]

This pathway is Aminoacyl-tRNA biosynthesis - Spiribacter roseus.
KEGG pathway sros00970
Class: Genetic Information Processing > Translation
